Cellular respiration > oxidative phosphorylation > NADH dehydrogenase complex > module N (electron input) > component NQO3
Carica papaya, MapMan bin assignment (PLAZA 5.0)

Identifier: 2.4.1.1.3
Parent bin: Cellular respiration > oxidative phosphorylation > NADH dehydrogenase complex > module N (electron input)

Genes assigned to this bin (1):
- Cpa.g.sc116.77
